A KEGG organism pathway
Organism: Bradyrhizobium huanghuaihaiense CB3035
Projected from a reference pathway through KEGG orthologs, so not all of it need apply to this organism.
Only part of this genome's gene assignments is listed here.

Reactions:
Glycerone phosphate => D-Glyceraldehyde 3-phosphate. D-Glyceraldehyde 3-phosphate <=> Glycerone phosphate (R01015, EC 5.3.1.1). Catalysed by triosephosphate isomerase (TIM): tpiA (N2603_21380).

This pathway is Inositol phosphate metabolism - Bradyrhizobium huanghuaihaiense CB3035.
KEGG pathway bhua00562
Class: Metabolism > Carbohydrate metabolism
